Organism: Peribacillus deserti. Proteins placed by automatic annotation (unreviewed entries).

Sub-pathway: alpha-ribazole from 5,6-dimethylbenzimidazole
Step 1 of 2: nicotinate-nucleotide--dimethylbenzimidazole phosphoribosyltransferase (EC 2.4.2.21). Genes: cobT (CUU66_05740, A0A2N5M8Y8)
  5,6-dimethylbenzimidazole + nicotinate beta-D-ribonucleotide = alpha-ribazole 5'-phosphate + nicotinate + H(+) [RHEA:11196]

Pathway: alpha-ribazole biosynthesis (nucleoside biosynthesis) in Peribacillus deserti.
